ASGR1
Organism: Ovis aries

Receptors in cell-cell communication lists:
LDLR: listed by ConnectomeDB2025; inferred from the human pair; PMID 34508778